One subsystem of KBase model GCF_000304355.2, a genome-scale metabolic model of Methanoculleus bourgensis MS2: 3 reactions and 4 genes.
The model file names no subsystems; reactions are grouped by the subsystem or pathway that their identifiers have in BiGG, VMH, KEGG or MetaCyc, so a group may be only a fragment of its pathway.

- ATP + L-Tyrosine + L-Cysteine + 1-deoxy-D-xylulose5-phosphate => H2O + CO2 + PPi + AMP + L-Alanine + 2 H+ + 4-Methyl-5--2-phosphoethyl-thiazole + 4-Hydroxy-benzylalcohol in the cytosol. thiazole phosphate synthesis, encoded by nifS and nifS and BN140_RS04840 and BN140_RS11580.
- S-Adenosyl-L-methionine + 2 H+ + Cobalt-precorrin 2 <=> S-Adenosyl-homocysteine + Cobalt-precorrin 3 in the cytosol. Cobalt-precorrin-2 C(20)-methyltransferase (EC 2.1.1.151), encoded by BN140_RS07910.
- S-Adenosyl-L-methionine + 2-Demethylmenaquinone 8 => S-Adenosyl-homocysteine + H+ + Menaquinone 8 in the cytosol. S-adenosylmethione:2-demethylmenaquinone methyltransferase, no gene assigned.

Subsystem: Cofactor and Prosthetic Group Biosynthesis